Pathway: Integrated stress response (ISR) signaling pathway - Caballeronia sp. SBC2
KEGG pathway caba04156
Organism: Caballeronia sp. SBC2 (Prokaryotes > Bacteria > Betaproteobacteria > Caballeronia)
Genes are placed on KEGG's reference pathway by orthology. The organism may not use every step.
Class: Cellular Processes > Cell growth and death

Genes:
- dnaK (SBC2_04930): molecular chaperone DnaK [K04043]
- groL_1 (SBC2_29250): 60 kDa chaperonin [K04077; EC 5.6.1.7]
- groL_2 (SBC2_62690): 60 kDa chaperonin [K04077; EC 5.6.1.7]
- htpG (SBC2_11860): molecular chaperone HtpG [K04079]
- chaC_1 (SBC2_05610): Glutathione-specific gamma-glutamylcyclotransferase [K07232; EC 4.3.2.7]
- chaC_2 (SBC2_43340): Glutathione-specific gamma-glutamylcyclotransferase [K07232; EC 4.3.2.7]
